Pathway: Quorum sensing - Fictibacillus arsenicus
KEGG pathway far02024
Organism: Fictibacillus arsenicus (Prokaryotes > Bacteria > Bacilli > Fictibacillus)
Genes are placed on KEGG's reference pathway by orthology. The organism may not use every step.
Class: Cellular Processes > Cellular community - prokaryotes

[Interactions and regulation (reference wiring, genes placed by orthology)]
  ABE41_013455 [luxS] is linked to R-THMF (relation type not given).
  ABE41_019340 [spo0F] activates ABE41_012485 [spo0A] by phosphorylation.
  ABE41_013740 [spo0B] activates ABE41_012485 [spo0A] by phosphorylation.

[Genes]
  ABE41_013455: S-ribosylhomocysteine lyase [K07173; EC 4.4.1.21]
  ABE41_010145: RNA chaperone Hfq [K03666]
  ABE41_016265: anthranilate synthase component I [K01657; EC 4.1.3.27]
  ABE41_002305: branched chain amino acid ABC transporter substrate-binding protein [K01999]
  ABE41_002310: ABC transporter permease [K01997]
  ABE41_002315: branched-chain amino acid ABC transporter permease [K01998]
  ABE41_002320: ABC transporter ATP-binding protein [K01995]
  ABE41_002325: ABC transporter ATP-binding protein [K01996]
  ABE41_014100: long-chain fatty acid--CoA ligase [K01897; EC 6.2.1.3]
  ABE41_019820: Crp/Fnr family transcriptional regulator [K10914]
  ABE41_003310: GTP cyclohydrolase [K01497; EC 3.5.4.25]
  ABE41_003305: riboflavin biosynthesis protein RibD [K11752; EC 3.5.4.26, 1.1.1.193]
  ABE41_005890: hypothetical protein [K09936]
  ABE41_005900: hypothetical protein [K09936]
  ABE41_018175: hypothetical protein [K09936]
  ABE41_018230: hypothetical protein [K09936]
  ABE41_008505: peptide ABC transporter substrate-binding protein [K15580]
  ABE41_008510: peptide ABC transporter permease [K15581]
  ABE41_008515: peptide ABC transporter permease [K15582]
  ABE41_008520: peptide ABC transporter ATP-binding protein [K15583]
  ABE41_008525: oligopeptide ABC transporter ATP-binding protein OppF [K10823]
  ABE41_002515: peptide ABC transporter substrate-binding protein [K02035]
  ABE41_005945: ABC transporter substrate-binding protein [K02035]
  ABE41_006485: hypothetical protein [K02035]
  ABE41_018710: ABC transporter substrate-binding protein [K02035]
  ABE41_000960: hypothetical protein [K02033]
  ABE41_001515: hypothetical protein [K02033]
  ABE41_002520: peptide ABC transporter permease [K02033]
  ABE41_003520: hypothetical protein [K02033]
  ABE41_005225: hypothetical protein [K02033]
  ABE41_005950: nickel ABC transporter permease subunit NikB [K02033]
  ABE41_006490: peptide ABC transporter [K02033]
  ABE41_015950: hypothetical protein [K02033]
  ABE41_018720: peptide ABC transporter permease [K02033]
  ABE41_000965: hypothetical protein [K02034]
  ABE41_001510: hypothetical protein [K02034]
  ABE41_002525: peptide ABC transporter permease [K02034]
  ABE41_003525: hypothetical protein [K02034]
  ABE41_005220: hypothetical protein [K02034]
  ABE41_006495: hypothetical protein [K02034]
  ABE41_015940: hypothetical protein [K02034]
  ABE41_015945: hypothetical protein [K02034]
  ABE41_018715: diguanylate cyclase [K02034]
  ABE41_001505: hypothetical protein [K02031]
  ABE41_002505: peptide ABC transporter ATP-binding protein [K02031]
  ABE41_005960: hypothetical protein [K02031]
  ABE41_006500: peptide ABC transporter ATP-binding protein [K02031]
  ABE41_018705: peptide ABC transporter ATP-binding protein [K02031]
  ABE41_001500: hypothetical protein [K02032]
  ABE41_002510: dipeptide/oligopeptide/nickel ABC transporter ATP-binding protein [K02032]
  ABE41_005965: peptide ABC transporter ATP-binding protein [K02032]
  ABE41_006505: hypothetical protein [K02032]
  ABE41_018700: peptide ABC transporter substrate-binding protein [K02032]
  ABE41_020365: OxaA precursor [K03217]
  ABE41_017135: hypothetical protein [K14645; EC 3.4.21.-]
  ABE41_006720: hypothetical protein [K02250]
  ABE41_007115: hypothetical protein [K02250]
  ABE41_000545: preprotein translocase subunit SecE [K03073]
  ABE41_016140: preprotein translocase subunit SecG [K03075]
  ABE41_000720: preprotein translocase subunit SecY [K03076]
  ABE41_013660: preprotein translocase subunit YajC [K03210]
  ABE41_016815: preprotein translocase subunit SecA [K03070; EC 7.4.2.8]
  ABE41_017065: accessory Sec system translocase SecA2 [K03070; EC 7.4.2.8]
  ABE41_009565: signal recognition particle-docking protein FtsY [K03110]
  ABE41_009575: signal recognition particle protein [K03106; EC 3.6.5.4]
  ABE41_016985: DNA-binding response regulator [K07692]
  ABE41_019340: two-component system response regulator [K02490]
  ABE41_013740: hypothetical protein [K06375; EC 2.7.-.-]
  ABE41_012485: sporulation transcription factor Spo0A [K07699]
  ABE41_001090: hypothetical protein [K20480]
  ABE41_016785: hypothetical protein [K20480]
  ABE41_006930: hypothetical protein [K20486; EC 3.4.21.-]
